MapMan bin: Redox homeostasis > thiol-based redox regulation > thioredoxin reductase activities > ferredoxin-dependent thioredoxin reductase (FTR) complex > subunit beta
Species: Vaccinium macrocarpon
Database: MapMan bin assignment (PLAZA 5.0)
Identifier: 10.4.1.2.2
Parent bin: Redox homeostasis > thiol-based redox regulation > thioredoxin reductase activities > ferredoxin-dependent thioredoxin reductase (FTR) complex

Genes assigned to this bin (1):
- vmacro05790
